L-arginine degradation via ADI pathway in Streptomyces violaceoruber

Class: Amino-acid degradation. Proteins placed by automatic annotation (unreviewed entries).

Sub-pathway: carbamoyl phosphate from L-arginine
Step 1 of 2: arginine deiminase (EC 3.5.3.6). Genes: arcA (B1H20_28065, A0A1V0UHU7)
  L-arginine + H2O = L-citrulline + NH4(+) [RHEA:19597]
